MapMan bin: RNA biosynthesis > transcriptional regulation > Homeobox  transcription factor superfamily > transcription factor (zf-HD)
Species: Petunia axillaris
Database: MapMan bin assignment (PLAZA 5.0)
Identifier: 15.5.3.12
Parent bin: RNA biosynthesis > transcriptional regulation > Homeobox  transcription factor superfamily

Genes assigned to this bin (19):
Peaxi162Scf00011g00321, Peaxi162Scf00129g00014, Peaxi162Scf00358g00081, Peaxi162Scf00011g00821, Peaxi162Scf00281g00094, Peaxi162Scf00577g00036, Peaxi162Scf00011g00739, Peaxi162Scf00129g00133, Peaxi162Scf00011g00820, Peaxi162Scf00447g00082, Peaxi162Scf00270g00002, Peaxi162Scf00569g00114, Peaxi162Scf00011g00748, Peaxi162Scf00274g00617, Peaxi162Scf00366g00031, Peaxi162Scf00280g01015, Peaxi162Scf00171g00086, Peaxi162Scf00011g00209, Peaxi162Scf00044g00198
